Pyridoxine 5'-phosphate biosynthesis in Duncaniella muris

Class: Cofactor biosynthesis. Proteins placed by automatic annotation (unreviewed entries).

Sub-pathway: pyridoxine 5'-phosphate from D-erythrose 4-phosphate
Step 2 of 5: 4-phosphoerythronate dehydrogenase (EC 1.1.1.290). Genes: pdxB (C5O23_06345, A0A2V1IPU1)
  4-phospho-D-erythronate + NAD(+) = (R)-3-hydroxy-2-oxo-4-phosphooxybutanoate + NADH + H(+) [RHEA:18829]
Step 3 of 5: phosphoserine transaminase (EC 2.6.1.52). Genes: serC (C5O23_07460, A0A2V1IP82)
  O-phospho-L-serine + 2-oxoglutarate = 3-phosphooxypyruvate + L-glutamate [RHEA:14329]
  4-(phosphooxy)-L-threonine + 2-oxoglutarate = (R)-3-hydroxy-2-oxo-4-phosphooxybutanoate + L-glutamate [RHEA:16573]
Step 5 of 5: pyridoxine 5'-phosphate synthase (EC 2.6.99.2). Genes: pdxJ (C5O23_07260, A0A2V1IKZ3)
  3-amino-2-oxopropyl phosphate + 1-deoxy-D-xylulose 5-phosphate = pyridoxine 5'-phosphate + phosphate + 2 H2O + H(+) [RHEA:15265]
